# RNA biosynthesis > RNA polymerase II-dependent transcription > transcription co-activation > MEDIATOR complex > middle module > component MED4

Organism: Lupinus albus
Source: MapMan bin assignment (PLAZA 5.0)

Genes assigned to this bin (1):
- Lalb_Chr05g0229841

Identifier: 15.3.4.4.2.1
Parent bin: RNA biosynthesis > RNA polymerase II-dependent transcription > transcription co-activation > MEDIATOR complex > middle module
